Organism: Prosthecobacter dejongeii. Proteins placed by automatic annotation (unreviewed entries).

Sub-pathway: UDP-alpha-D-glucuronate from UDP-alpha-D-glucose
Step 1 of 1: UDP-glucose 6-dehydrogenase (EC 1.1.1.22). Genes: HNQ64_001140 (A0A7W7YIP6), HNQ64_003230 (A0A7W7YML1), HNQ64_001507 (A0A7W8DPK7)
  UDP-alpha-D-glucose + 2 NAD(+) + H2O = UDP-alpha-D-glucuronate + 2 NADH + 3 H(+) [RHEA:23596]

Pathway: UDP-alpha-D-glucuronate biosynthesis (nucleotide-sugar biosynthesis) in Prosthecobacter dejongeii.
